COL4A3
Organism: Pan troglodytes

Receptors in cell-cell communication lists:
1. ADGRG6: listed by ConnectomeDB2025; inferred from the human pair; PMID 25118328
2. CD47: listed by ConnectomeDB2025; inferred from the human pair; PMID 10493512
3. DDR1 (Epithelial discoidin domain-containing receptor 1): listed by ConnectomeDB2025; inferred from the human pair; PMID 9659900
4. DDR2: listed by ConnectomeDB2025; inferred from the human pair; PMID 9659900
5. ITGA2: listed by ConnectomeDB2025; inferred from the human pair; PMID 10381815, 12123670
6. ITGA5: listed by ConnectomeDB2025; inferred from the human pair; PMID 12682293
7. ITGAV: listed by ConnectomeDB2025; inferred from the human pair; PMID 12842087, 14610079
8. ITGB1: listed by ConnectomeDB2025; inferred from the human pair; PMID 10381815, 12682293
9. ITGB3: listed by ConnectomeDB2025; inferred from the human pair; PMID 10493512, 14610079
10. ITGB5: listed by ConnectomeDB2025; inferred from the human pair; PMID 14610079